One subsystem of EMBL GEMs Mycoplasma arginini HAZ145 1, a genome-scale metabolic model of Mycoplasma arginini HAZ145 1: 7 reactions and 3 genes.
The model file names no subsystems; reactions are grouped by the subsystem or pathway that their identifiers have in BiGG, VMH, KEGG or MetaCyc, so a group may be only a fragment of its pathway.

1. Acetylornithine deacetylase, EC 3.5.1.16
   N2-Acetyl-L-ornithine + H2O -> Acetate + Ornithine  (cytosol)

2. Ornithine carbamoyltransferase, EC 2.1.3.3
   Carbamoyl phosphate + Ornithine <-> L-Citrulline + H+ + Phosphate  (cytosol)
   Genes: argF

3. Acetylornithine transaminase, EC 2.6.1.11
   N2-Acetyl-L-ornithine + 2-Oxoglutarate <-> N-Acetyl-L-glutamate 5-semialdehyde + L-Glutamate  (cytosol)

4. N-acetyl-g-glutamyl-phosphate reductase, EC 1.2.1.38
   N-Acetyl-L-glutamate 5-semialdehyde + NADP+ + Phosphate <-> N-Acetyl-L-glutamyl 5-phosphate + H+ + NADPH  (cytosol)

5. N-acetylglutamate synthase, EC 2.3.1.1
   Acetyl-CoA + L-Glutamate -> N-Acetyl-L-glutamate + CoA + H+  (cytosol)

6. Acetylglutamate kinase, EC 2.7.2.8
   N-Acetyl-L-glutamate + ATP -> N-Acetyl-L-glutamyl 5-phosphate + ADP  (cytosol)

7. Aminopeptidase (pro-gly)
   H2O + L-Prolinylglycine -> Glycine + L-Proline  (cytosol)
   Genes: MARG145_RS02080 or MARG145_RS02085

Subsystem: Arginine and proline metabolism